Biotin biosynthesis in Mesonia algae

Class: Cofactor biosynthesis. Proteins placed by automatic annotation (unreviewed entries).

Sub-pathway: 7,8-diaminononanoate from 8-amino-7-oxononanoate (SAM route)
Step 1 of 1: adenosylmethionine--8-amino-7-oxononanoate transaminase (EC 2.6.1.62). Genes: bioA (LX95_00280, A0A2W7IAM4)
  (8S)-8-amino-7-oxononanoate + S-adenosyl-L-methionine = S-adenosyl-4-methylsulfanyl-2-oxobutanoate + (7R,8S)-7,8-diammoniononanoate [RHEA:16861]

Sub-pathway: biotin from 7,8-diaminononanoate
Step 1 of 2: dethiobiotin synthase (EC 6.3.3.3). Genes: bioD (LX95_00281, A0A2W7IE99)
  (7R,8S)-7,8-diammoniononanoate + CO2 + ATP = (4R,5S)-dethiobiotin + ADP + phosphate + 3 H(+) [RHEA:15805]
Step 2 of 2: biotin synthase (EC 2.8.1.6). Genes: bioB (LX95_00278, A0A2W7IC26)
  (4R,5S)-dethiobiotin + (sulfur carrier)-SH + 2 reduced [2Fe-2S]-[ferredoxin] + 2 S-adenosyl-L-methionine = (sulfur carrier)-H + biotin + 2 5'-deoxyadenosine + 2 L-methionine + 2 oxidized [2Fe-2S]-[ferredoxin] [RHEA:22060]
